Organism: Methanocella arvoryzae MRE50, genome GCF_000063445.1 (Euryarchaeota); 2 of 8 orthologous groups of one pathway present.

- UbiE, Ubiquinone/menaquinone biosynthesis C-methylase UbiE/MenG (COG2226): RCI_RS04035 (WP_012035119.1, 262 aa), RCI_RS04825 (WP_012035279.1, 239 aa), RCI_RS06925 (WP_148266556.1, 277 aa), RCI_RS07015 (WP_081477293.1, 187 aa), RCI_RS08320 (WP_052309935.1, 254 aa), RCI_RS09665 (WP_012036251.1, 201 aa), RCI_RS09925 (WP_012036301.1, 270 aa), RCI_RS10815 (WP_012036475.1, 228 aa), RCI_RS11030 (WP_012036518.1, 220 aa), RCI_RS13580 (WP_048198665.1, 210 aa), RCI_RS15270 (WP_012037342.1, 299 aa), RCI_RS15670 (WP_012035021.1, 253 aa)
- BirA2, Biotin-protein ligase (COG0340; EC 6.3.4.15): RCI_RS06450 (WP_012035600.1, 319 aa), RCI_RS10330 (WP_012036379.1, 722 aa)
  biotin + L-lysyl-[protein] + ATP = N(6)-biotinyl-L-lysyl-[protein] + AMP + diphosphate + H(+)
Not found in this genome: CypX (COG2124), BioW (COG1424), BioF (COG0156), BioA (COG0161), BioD (COG0132), BioB (COG0502)

Pathway or system: Biotin biosynthesis.
